Organism: Enteractinococcus helveticum. Proteins placed by automatic annotation (unreviewed entries).

Member: phosphatidylglycerol--prolipoprotein diacylglyceryl transferase (EC 2.5.1.145). Genes: lgt (A6F49_13780, A0A1B7LXG4)
  L-cysteinyl-[prolipoprotein] + a 1,2-diacyl-sn-glycero-3-phospho-(1'-sn-glycerol) = an S-1,2-diacyl-sn-glyceryl-L-cysteinyl-[prolipoprotein] + sn-glycerol 1-phosphate + H(+) [RHEA:56712]

Pathway: lipoprotein biosynthesis (diacylglyceryl transfer) (protein modification) in Enteractinococcus helveticum.
